Organism: Oryza sativa ssp. indica
Source: MapMan bin assignment (PLAZA 5.0)

Genes assigned to this bin (3):
- OsR498G0203805300.01
- OsR498G0408213900.01
- OsR498G0408469900.01

MapMan bin: Protein biosynthesis > ribosome biogenesis > small ribosomal subunit (SSU) > SSU proteome > component RPS27
Identifier: 17.1.3.1.28
Parent bin: Protein biosynthesis > ribosome biogenesis > small ribosomal subunit (SSU) > SSU proteome
